Porphyrin metabolism - Acetobacter tropicalis
KEGG pathway ato00860
Organism: Acetobacter tropicalis (Prokaryotes > Bacteria > Alphaproteobacteria > Acetobacter)
Derived from the reference map by orthology, which does not show that the pathway is active here.
Class: Metabolism > Metabolism of cofactors and vitamins

Porphyrins are a group of chemical compounds with the backbone ring structure consisting of four linked pyrrole units. Metal complexes of porphyrins, as well as those of corrinoids with the one-carbon shorter ring structure, play important biological roles. They include iron-containing heme, magnesium-containing chlorophyll, nickel-containing coenzyme F430 and cobalt-containing cobamide (such as vitamin B12 coenzyme) as shown in this map.

Cobalamin biosynthesis, aerobic, uroporphyrinogen III => precorrin 2 => cobyrinate a,c-diamide (module M00925, partly present)
1. Uroporphyrinogen III => Precorrin 2. 2 S-Adenosyl-L-methionine + Uroporphyrinogen III <=> 2 S-Adenosyl-L-homocysteine + Precorrin 2 (R03194, EC 2.1.1.107). Catalysed by uroporphyrin-III C-methyltransferase / precorrin-2 dehydrogenase / sirohydrochlorin ferrochelatase: cobA (CIW82_11720).
2. Precorrin 2 => Precorrin 3A. S-Adenosyl-L-methionine + Precorrin 2 <=> S-Adenosyl-L-homocysteine + Precorrin 3A + H+ (R03948, EC 2.1.1.130). Catalysed by precorrin-2/cobalt-factor-2 C20-methyltransferase: CIW82_13865.
3. Precorrin 3A => Precorrin 3B. Precorrin 3A + Oxygen + NADH + H+ <=> Precorrin 3B + NAD+ + H2O (R05217, EC 1.14.13.83). Catalysed by precorrin-3B synthase: cobG (CIW82_13855).
4. Precorrin 3B => Precorrin 4. S-Adenosyl-L-methionine + Precorrin 3B <=> S-Adenosyl-L-homocysteine + Precorrin 4 (R05180, EC 2.1.1.131). Catalysed by precorrin-3B C17-methyltransferase / cobalt-factor III methyltransferase: cobJ (CIW82_13870).
5. Precorrin 4 => Precorrin 5. S-Adenosyl-L-methionine + Precorrin 4 <=> S-Adenosyl-L-homocysteine + Precorrin 5 (R05181, EC 2.1.1.133). Catalysed by precorrin-4/cobalt-precorrin-4 C11-methyltransferase: cobM (CIW82_13890).
6. Precorrin 5 => Precorrin 6X. Precorrin 6X + Acetate + S-Adenosyl-L-homocysteine <=> Precorrin 5 + S-Adenosyl-L-methionine + H2O (R05219, EC 2.1.1.152). Catalysed by precorrin-6A synthase: CIW82_13900.
7. Precorrin 6X => Precorrin 6Y. Precorrin 6Y + NADP+ <=> Precorrin 6X + NADPH + H+ (R05150, EC 1.3.1.54). Catalysed by precorrin-6A/cobalt-precorrin-6A reductase: CIW82_13875.
8. Precorrin 6Y => Precorrin 8X. 2 S-Adenosyl-L-methionine + Precorrin 6Y <=> 2 S-Adenosyl-L-homocysteine + Precorrin 8X + CO2 (R05149, EC 2.1.1.132). Catalysed by precorrin-6B C5,15-methyltransferase / cobalt-precorrin-6B C5,C15-methyltransferase: CIW82_13880.
9. Precorrin 8X <=> Hydrogenobyrinate (R05177, EC 5.4.99.61). Catalysed by precorrin-8X/cobalt-precorrin-8 methylmutase: cobH (CIW82_13860).
10. Hydrogenobyrinate => Hydrogenobyrinate a,c diamide. Hydrogenobyrinate + 2 L-Glutamine + 2 ATP + 2 H2O <=> Hydrogenobyrinate a,c diamide + 2 Orthophosphate + 2 L-Glutamate + 2 ADP (R05224, EC 6.3.5.9). Catalysed by cobyrinic acid a,c-diamide synthase: CIW82_13895.
11. Hydrogenobyrinate a,c diamide => Cob(II)yrinate a,c diamide. Hydrogenobyrinate a,c diamide + Cobalt ion + ATP + H2O <=> Cob(II)yrinate a,c diamide + Orthophosphate + ADP + H+ (R05227, EC 6.6.1.2). Catalysed by cobaltochelatase CobN: CIW82_13850; cobaltochelatase CobS: CIW82_12425; cobaltochelatase CobT: cobT (CIW82_12420).

Cobalamin biosynthesis, anaerobic, uroporphyrinogen III => sirohydrochlorin => cobyrinate a,c-diamide (module M00924, partly present)
1. Uroporphyrinogen III => Precorrin 2. Reaction R03194 (cobA), as in step 1 of module M00925.
2. Precorrin 2 => Sirohydrochlorin. Precorrin 2 + NAD+ <=> Sirohydrochlorin + NADH + H+ (R03947, EC 1.3.1.76). Catalysed by uroporphyrin-III C-methyltransferase / precorrin-2 dehydrogenase / sirohydrochlorin ferrochelatase: cobA.
3. Sirohydrochlorin => Cobalt-sirohydrochlorin. Reaction R05807. No gene is listed for this step.
4. Cobalt-sirohydrochlorin => Cobalt-factor III. Cobalt-sirohydrochlorin + S-Adenosyl-L-methionine <=> Cobalt-factor III + S-Adenosyl-L-homocysteine (R05808, EC 2.1.1.151). Catalysed by precorrin-2/cobalt-factor-2 C20-methyltransferase: CIW82_13865.
5. Cobalt-factor III => Cobalt-precorrin 4. S-Adenosyl-L-methionine + Cobalt-factor III + Reduced acceptor <=> S-Adenosyl-L-homocysteine + Cobalt-precorrin 4 + Acceptor (R11580, EC 2.1.1.272). Catalysed by precorrin-3B C17-methyltransferase / cobalt-factor III methyltransferase: cobJ.
6. Cobalt-precorrin 4 => Cobalt-precorrin 5A. Cobalt-precorrin 4 + S-Adenosyl-L-methionine <=> Cobalt-precorrin 5A + S-Adenosyl-L-homocysteine (R05810, EC 2.1.1.271). Catalysed by precorrin-4/cobalt-precorrin-4 C11-methyltransferase: cobM.
7. Cobalt-precorrin 5A => Cobalt-precorrin 5B. Cobalt-precorrin 5A + H2O <=> Cobalt-precorrin 5B + Acetaldehyde (R07772, EC 3.7.1.12). Catalysed by cobalt-precorrin 5A hydrolase: CIW82_13885.
8. Cobalt-precorrin 5B => Cobalt-precorrin 6. Reaction R07773. No gene is listed for this step.
9. Cobalt-precorrin 6 => Cobalt-dihydro-precorrin 6. Cobalt-precorrin 6 + NADH + H+ <=> Cobalt-dihydro-precorrin 6 + NAD+ (R05812, EC 1.3.1.106). Catalysed by precorrin-6A/cobalt-precorrin-6A reductase: CIW82_13875.
10. Cobalt-dihydro-precorrin 6 => Cobalt-precorrin 7. Cobalt-dihydro-precorrin 6 + S-Adenosyl-L-methionine <=> Cobalt-precorrin 7 + S-Adenosyl-L-homocysteine + CO2 (R07774, EC 2.1.1.196). Catalysed by precorrin-6B C5,15-methyltransferase / cobalt-precorrin-6B C5,C15-methyltransferase: CIW82_13880.
11. Cobalt-precorrin 7 => Cobalt-precorrin 8. Cobalt-precorrin 7 + S-Adenosyl-L-methionine <=> Cobalt-precorrin 8 + S-Adenosyl-L-homocysteine (R07775, EC 2.1.1.289). Catalysed by precorrin-6B C5,15-methyltransferase / cobalt-precorrin-6B C5,C15-methyltransferase: CIW82_13880.
12. Cobalt-precorrin 8 <=> Cobyrinate (R05814, EC 5.4.99.60). Catalysed by precorrin-8X/cobalt-precorrin-8 methylmutase: cobH.
13. Cobyrinate => Cob(II)yrinate a,c diamide. Cobyrinate + 2 L-Glutamine + 2 ATP + 2 H2O <=> Cob(II)yrinate a,c diamide + 2 L-Glutamate + 2 ADP + 2 Orthophosphate (R05815, EC 6.3.5.11). Catalysed by cobyrinic acid a,c-diamide synthase: CIW82_13895.

Heme biosynthesis, plants and bacteria, glutamate => heme (module M00121, partly present)
1. L-Glutamate => L-Glutamyl-tRNA(Glu). tRNA(Glu) + L-Glutamate + ATP <=> L-Glutamyl-tRNA(Glu) + Diphosphate + AMP (R05578, EC 6.1.1.17). Catalysed by glutamyl-tRNA synthetase: CIW82_09185, CIW82_10610.
2. L-Glutamyl-tRNA(Glu) => (S)-4-Amino-5-oxopentanoate. Reaction R04109. No gene is listed for this step.
3. (S)-4-Amino-5-oxopentanoate => 5-Aminolevulinate. Reaction R02272. No gene is listed for this step.
4. 5-Aminolevulinate => Porphobilinogen. 2 5-Aminolevulinate <=> Porphobilinogen + 2 H2O (R00036, EC 4.2.1.24). Catalysed by porphobilinogen synthase: CIW82_09045.
5. Porphobilinogen => Hydroxymethylbilane. 4 Porphobilinogen + H2O <=> Hydroxymethylbilane + 4 Ammonia (R00084, EC 2.5.1.61). Catalysed by hydroxymethylbilane synthase: CIW82_10795.
6. Hydroxymethylbilane => Uroporphyrinogen III. Hydroxymethylbilane <=> Uroporphyrinogen III + H2O (R03165, EC 4.2.1.75). Catalysed by uroporphyrinogen-III synthase: CIW82_10800.
7. Uroporphyrinogen III => Coproporphyrinogen III. Uroporphyrinogen III <=> Coproporphyrinogen III + 4 CO2 (R03197, EC 4.1.1.37). Catalysed by uroporphyrinogen decarboxylase: CIW82_04095.
8. Coproporphyrinogen III => Protoporphyrinogen IX. Coproporphyrinogen III + Oxygen <=> Protoporphyrinogen IX + 2 CO2 + 2 H2O (R03220, EC 1.3.3.3). Catalysed by coproporphyrinogen III oxidase: CIW82_10850. Alternatively: Coproporphyrinogen III + 2 S-Adenosyl-L-methionine <=> Protoporphyrinogen IX + 2 CO2 + 2 L-Methionine + 2 5'-Deoxyadenosine (R06895, EC 1.3.98.3). Catalysed by oxygen-independent coproporphyrinogen III oxidase: hemN (CIW82_03425).
9. Protoporphyrinogen IX => Protoporphyrin. Protoporphyrinogen IX + 3 Acceptor <=> Protoporphyrin + 3 Reduced acceptor (R12605, EC 1.3.99.-). Catalysed by protoporphyrinogen IX oxidase: CIW82_04085.
10. Protoporphyrin => Heme. Protoporphyrin + Fe2+ <=> Heme + 2 H+ (R00310, EC 4.98.1.1). Catalysed by protoporphyrin/coproporphyrin ferrochelatase: CIW82_05095.

Cobalamin biosynthesis, cobyrinate a,c-diamide => cobalamin (module M00122, partly present)
1. Cob(II)yrinate a,c diamide => Adenosyl cobyrinate a,c diamide. 2 ATP + 2 Cob(II)yrinate a,c diamide + [Reduced NADPH---hemoprotein reductase] <=> 2 Triphosphate + 2 Adenosyl cobyrinate a,c diamide + [Oxidized NADPH---hemoprotein reductase] (R12184, EC 2.5.1.17). Catalysed by cob(I)alamin adenosyltransferase: CIW82_16710; cob(I)alamin adenosyltransferase: cobO (CIW82_17645).
2. Adenosyl cobyrinate a,c diamide => Adenosyl cobyrinate hexaamide. Adenosyl cobyrinate a,c diamide + 4 L-Glutamine + 4 ATP + 4 H2O <=> Adenosyl cobyrinate hexaamide + 4 L-Glutamate + 4 Orthophosphate + 4 ADP (R05225, EC 6.3.5.10). Catalysed by adenosylcobyric acid synthase: CIW82_17640, CIW82_18605.
3. Adenosyl cobyrinate hexaamide => Adenosyl cobinamide. ATP + Adenosyl cobyrinate hexaamide + (R)-1-Aminopropan-2-ol <=> ADP + Orthophosphate + Adenosyl cobinamide (R07302, EC 6.3.1.10). Catalysed by cobalamin biosynthesis protein CobC: CIW82_07675; adenosylcobinamide-phosphate synthase: cobD (CIW82_07670).
4. Adenosyl cobinamide => Adenosyl cobinamide phosphate. Adenosyl cobinamide + ATP <=> Adenosyl cobinamide phosphate + ADP (R05221, EC 2.7.1.156). Catalysed by adenosylcobinamide kinase / adenosylcobinamide-phosphate guanylyltransferase: CIW82_07705. Alternatively: Adenosyl cobinamide + GTP <=> Adenosyl cobinamide phosphate + GDP (R06558, EC 2.7.1.156). Catalysed by adenosylcobinamide kinase / adenosylcobinamide-phosphate guanylyltransferase: CIW82_07705.
  Alternative to steps 3-4: Adenosyl cobyrinate hexaamide => Adenosyl cobinamide phosphate. Adenosyl cobyrinate hexaamide + D-1-Aminopropan-2-ol O-phosphate + ATP <=> Adenosyl cobinamide phosphate + ADP + Orthophosphate (R06529, EC 6.3.1.10). Catalysed by cobalamin biosynthesis protein CobC: CIW82_07675; adenosylcobinamide-phosphate synthase: cobD.
5. Adenosyl cobinamide phosphate => Adenosine-GDP-cobinamide. Adenosyl cobinamide phosphate + GTP <=> Adenosine-GDP-cobinamide + Diphosphate (R05222, EC 2.7.7.62). Catalysed by adenosylcobinamide kinase / adenosylcobinamide-phosphate guanylyltransferase: CIW82_07705.
6. New starting compound: Dimethylbenzimidazole => N1-(5-Phospho-alpha-D-ribosyl)-5,6-dimethylbenzimidazole. Nicotinate D-ribonucleotide + Dimethylbenzimidazole <=> Nicotinate + N1-(5-Phospho-alpha-D-ribosyl)-5,6-dimethylbenzimidazole + H+ (R04148, EC 2.4.2.21). Catalysed by nicotinate-nucleotide--dimethylbenzimidazole phosphoribosyltransferase: cobT (CIW82_07700).
7. N1-(5-Phospho-alpha-D-ribosyl)-5,6-dimethylbenzimidazole => alpha-Ribazole. N1-(5-Phospho-alpha-D-ribosyl)-5,6-dimethylbenzimidazole + H2O <=> alpha-Ribazole + Orthophosphate (R04594, EC 3.1.3.73). Catalysed by alpha-ribazole phosphatase: CIW82_03520, CIW82_17650.
8. Adenosine-GDP-cobinamide + alpha-Ribazole => Cobamide coenzyme. Reaction R05223. No gene is listed for this step.

Further reactions
  Coproporphyrin III => Fe-coproporphyrin III. Fe-coproporphyrin III + 2 H+ <=> Coproporphyrin III + Fe2+ (R11329, EC 4.99.1.9). Catalysed by protoporphyrin/coproporphyrin ferrochelatase: CIW82_05095.
  Glycine => 5-Aminolevulinate. Succinyl-CoA + Glycine <=> 5-Aminolevulinate + CoA + CO2 (R00830, EC 2.3.1.37). Catalysed by 5-aminolevulinate synthase: hemA (CIW82_04440).
  Sirohydrochlorin => Siroheme. Siroheme + 2 H+ <=> Fe2+ + Sirohydrochlorin (R02864, EC 4.99.1.4). Catalysed by uroporphyrin-III C-methyltransferase / precorrin-2 dehydrogenase / sirohydrochlorin ferrochelatase: cobA.
  Cob(I)yrinate a,c diamide => Adenosyl cobyrinate a,c diamide. Cob(I)yrinate a,c diamide + ATP <=> Adenosyl cobyrinate a,c diamide + Triphosphate (R05220, EC 2.5.1.17). Catalysed by cob(I)alamin adenosyltransferase: CIW82_16710; cob(I)alamin adenosyltransferase: cobO.
  Uroporphyrinogen I => Coproporphyrinogen I. Uroporphyrinogen I <=> Coproporphyrinogen I + 4 CO2 (R04972, EC 4.1.1.37). Catalysed by uroporphyrinogen decarboxylase: CIW82_04095.
  Fe2+ => Fe3+. Oxygen + 4 Fe2+ + 4 H+ <=> 4 Fe3+ + 2 H2O (R00078, EC 1.16.3.1). Catalysed by bacterioferritin: bfr (CIW82_02725), CIW82_06435.
  Heme => Heme O. Heme + H2O + trans,trans-Farnesyl diphosphate <=> Heme O + Diphosphate (R07411, EC 2.5.1.141). Catalysed by heme o synthase: CIW82_16215.
  Heme => Biliverdin-IX-delta + Fe2+. Heme + 3 Reduced acceptor + 3 Oxygen <=> Biliverdin-IX-delta + CO + Fe2+ + 3 Acceptor + 3 H2O (R11816, EC 1.14.99.58). Catalysed by heme oxygenase (biliverdin-IX-beta and delta-forming): CIW82_02685.
  Heme => Biliverdin-IX-beta + Fe2+. Heme + 3 Reduced acceptor + 3 Oxygen <=> Biliverdin-IX-beta + CO + Fe2+ + 3 Acceptor + 3 H2O (R11817, EC 1.14.99.58). Catalysed by heme oxygenase (biliverdin-IX-beta and delta-forming): CIW82_02685.
  Cob(I)alamin => Cobamide coenzyme. ATP + Cob(I)alamin <=> Triphosphate + Cobamide coenzyme (R01492, EC 2.5.1.17). Catalysed by cob(I)alamin adenosyltransferase: CIW82_16710; cob(I)alamin adenosyltransferase: cobO.
  Cobinamide => Adenosyl cobinamide. ATP + Cobinamide <=> Triphosphate + Adenosyl cobinamide (R07268, EC 2.5.1.17). Catalysed by cob(I)alamin adenosyltransferase: CIW82_16710; cob(I)alamin adenosyltransferase: cobO.

Other genes on the map
  CIW82_04695: heme
